Organism: Coptotermes formosanus. Proteins placed by automatic annotation (unreviewed entries).

Sub-pathway: CDP-diacylglycerol from sn-glycerol 3-phosphate
Step 3 of 3: phosphatidate cytidylyltransferase (EC 2.7.7.41). Genes: Cfor_00347 (A0A6L2P9E6), Cfor_04675 (A0A6L2PYQ7)
  a 1,2-diacyl-sn-glycero-3-phosphate + CTP + H(+) = a CDP-1,2-diacyl-sn-glycerol + diphosphate [RHEA:16229]

Not placed at a step:
Other members. Genes: Cfor_01130 (A0A6L2PEI0)

Pathway: CDP-diacylglycerol biosynthesis (phospholipid metabolism) in Coptotermes formosanus.
